Organism: Trochodendron aralioides
Source: MapMan bin assignment (PLAZA 5.0)

Genes assigned to this bin (1):
- TAR369G0321

MapMan bin: Photosynthesis > photophosphorylation > photosystem II > LHC-II complex > component LHCb4
Identifier: 1.1.1.1.2
Parent bin: Photosynthesis > photophosphorylation > photosystem II > LHC-II complex
